Organism: Nocardia brasiliensis ATCC 700358. Proteins placed by automatic annotation (unreviewed entries).

Sub-pathway: 4-amino-2-methyl-5-diphosphomethylpyrimidine from 5-amino-1-(5-phospho-D-ribosyl)imidazole
Step 2 of 3: hydroxymethylpyrimidine kinase (EC 2.7.1.49); phosphooxymethylpyrimidine kinase (EC 2.7.4.7). Genes: O3I_039920 (K0F897)
  4-amino-5-hydroxymethyl-2-methylpyrimidine + ATP = 4-amino-2-methyl-5-(phosphooxymethyl)pyrimidine + ADP + H(+) [RHEA:23096]
  4-amino-2-methyl-5-(phosphooxymethyl)pyrimidine + ATP = 4-amino-2-methyl-5-(diphosphooxymethyl)pyrimidine + ADP [RHEA:19893]

Sub-pathway: thiamine phosphate from 4-amino-2-methyl-5-diphosphomethylpyrimidine and 4-methyl-5-(2-phosphoethyl)-thiazole
Step 1 of 1: thiamine phosphate synthase (EC 2.5.1.3). Genes: thiE (O3I_040035, K0F8D2)
  2-(2-carboxy-4-methylthiazol-5-yl)ethyl phosphate + 4-amino-2-methyl-5-(diphosphooxymethyl)pyrimidine + 2 H(+) = thiamine phosphate + CO2 + diphosphate [RHEA:47848]
  2-[(2R,5Z)-2-carboxy-4-methylthiazol-5(2H)-ylidene]ethyl phosphate + 4-amino-2-methyl-5-(diphosphooxymethyl)pyrimidine + 2 H(+) = thiamine phosphate + CO2 + diphosphate [RHEA:47844]
  4-methyl-5-(2-phosphooxyethyl)-thiazole + 4-amino-2-methyl-5-(diphosphooxymethyl)pyrimidine + H(+) = thiamine phosphate + diphosphate [RHEA:22328]

Sub-pathway: thiamine diphosphate from thiamine phosphate
Step 1 of 1: thiamine-phosphate kinase (EC 2.7.4.16). Genes: thiL (O3I_031630, K0F4Y5)
  thiamine phosphate + ATP = thiamine diphosphate + ADP [RHEA:15913]

Not placed at a step:
Member: glycine oxidase (EC 1.4.3.19). Genes: O3I_040030 (K0FE14)
  glycine + O2 + H2O = glyoxylate + H2O2 + NH4(+) [RHEA:11532]
Member: phosphomethylpyrimidine synthase (EC 4.1.99.17). Genes: thiC (O3I_039765, K0F963)
  5-amino-1-(5-phospho-beta-D-ribosyl)imidazole + S-adenosyl-L-methionine = 4-amino-2-methyl-5-(phosphooxymethyl)pyrimidine + CO + 5'-deoxyadenosine + formate + L-methionine + 3 H(+) [RHEA:24840]
Member: thiazole synthase (EC 2.8.1.10). Genes: thiG (O3I_040020, K0F8B5)
  [ThiS sulfur-carrier protein]-C-terminal-Gly-aminoethanethioate + 2-iminoacetate + 1-deoxy-D-xylulose 5-phosphate = [ThiS sulfur-carrier protein]-C-terminal Gly-Gly + 2-[(2R,5Z)-2-carboxy-4-methylthiazol-5(2H)-ylidene]ethyl phosphate + 2 H2O + H(+) [RHEA:26297]

Pathway: thiamine diphosphate biosynthesis (cofactor biosynthesis) in Nocardia brasiliensis ATCC 700358.
